Organism: Oryza sativa Japonica Group
Source: MapMan bin assignment (MapMan store resource 541)

DNA helicase (1):
LOC4329993

Pachytene checkpoint protein (1):
LOC4336167

PP4 phosphatase complex (4):
- LOC4337863 (uncharacterized LOC4337863)
- LOC4326847 (uncharacterized LOC4326847)
- LOC4346619 (serine/threonine-protein phosphatase PP-X isozyme 2)
- LOC4340824 (uncharacterized LOC4340824)

MutL-gamma endonuclease heterodimer (2):
LOC_Os09g37930, LOC4325393

MutS-gamma Holliday junction stabilizing heterodimer (1):
- LOC9266513 (DNA mismatch repair protein MSH4)

Transverse filament protein of synaptonemal complex (1):
LOC4336010

SHOC1-PTD heterodimer (2):
- LOC4330127 (protein SHORTAGE IN CHIASMATA 1)
- LOC4339770 (protein PARTING DANCERS homolog)

Accessory E3 ubiquitin ligase (1):
LOC4328810

Accessory scaffold protein (1):
LOC4324913

Accessory HEI10-interacting protein (1):
- LOC9272035 (uncharacterized LOC9272035)

Accessory protein (1):
LOC4338221

MapMan bin: Cell division > meiotic recombination > meiotic crossover > class I interference-sensitive crossover pathway
Identifier: 13.3.5.1
Parent bin: Cell division > meiotic recombination > meiotic crossover
Child terms with annotated genes: Cell division > meiotic recombination > meiotic crossover > class I interference-sensitive crossover pathway > DNA helicase (RCK/MER3) (1); Cell division > meiotic recombination > meiotic crossover > class I interference-sensitive crossover pathway > pachytene checkpoint protein (PCH2/CRC1) (1); Cell division > meiotic recombination > meiotic crossover > class I interference-sensitive crossover pathway > PP4 phosphatase complex (4); Cell division > meiotic recombination > meiotic crossover > class I interference-sensitive crossover pathway > MutL-gamma endonuclease heterodimer (2); Cell division > meiotic recombination > meiotic crossover > class I interference-sensitive crossover pathway > MutS-gamma Holliday junction stabilizing heterodimer (1); Cell division > meiotic recombination > meiotic crossover > class I interference-sensitive crossover pathway > transverse filament protein of synaptonemal complex (ZYP1/ZIP1) (1); Cell division > meiotic recombination > meiotic crossover > class I interference-sensitive crossover pathway > SHOC1-PTD heterodimer (2); Cell division > meiotic recombination > meiotic crossover > class I interference-sensitive crossover pathway > accessory E3 ubiquitin ligase (HEI10/ZIP3) (1); Cell division > meiotic recombination > meiotic crossover > class I interference-sensitive crossover pathway > accessory scaffold protein (SPO22/ZIP4) (1); Cell division > meiotic recombination > meiotic crossover > class I interference-sensitive crossover pathway > accessory HEI10-interacting protein (HEIP1) (1); Cell division > meiotic recombination > meiotic crossover > class I interference-sensitive crossover pathway > accessory protein (BVF1) (1)
